Brevinema_sp__NWS_MAG_00003__testmultiplegenomes_RAST_fbamodel_SEED_model (TheMEMOLab/SalmonMicrobialGenomeAtlas_SMGA): Fatty acid biosynthesis
Organism: Brevinema sp.
32 reactions and 9 genes.
The model file names no subsystems; reactions are grouped by the subsystem or pathway that their identifiers have in BiGG, VMH, KEGG or MetaCyc, so a group may be only a fragment of its pathway.

- (R)-3-Hydroxyoctanoyl-[acyl-carrier protein] ⇌ H2O + (2E)-Octenoyl-[acp] in the cytosol_0. (3R)-3-Hydroxybutanoyl-[acyl-carrier-protein] hydro-lyase (EC 2.3.1.85, 2.3.1.86, 4.2.1.58), encoded by Brevinema_sp._NWS_MAG_00003__testmultiplegenomes.RAST.CDS.1057.
- NADH + H+ + (2E)-Octenoyl-[acp] → NAD + Octanoyl-ACP in the cytosol_0. Octanoyl acyl carrier protein malonyl CoA C acyltransferasedecarboxylating oxoacyl and enoyl reducing (EC 1.3.1.9, 2.3.1.86), encoded by Brevinema_sp._NWS_MAG_00003__testmultiplegenomes.RAST.CDS.974.
- Octanoyl-ACP + Malonyl-acyl-carrierprotein- → CO2 + 3-oxodecanoyl-acp + ACP in the cytosol_0. Octanoyl acyl carrier protein malonyl acyl carrier protein C acyltransferase decarboxylating (EC 2.3.1.179, 2.3.1.180, 2.3.1.41), encoded by Brevinema_sp._NWS_MAG_00003__testmultiplegenomes.RAST.CDS.559.
- NADP + (R)-3-Hydroxydecanoyl-[acyl-carrier protein] ⇌ NADPH + H+ + 3-oxodecanoyl-acp in the cytosol_0. (3R)-3-Hydroxydecanoyl-[acyl-carrier-protein]:NADP+ oxidoreductase (EC 1.1.1.100, 2.3.1.85, 2.3.1.86), encoded by Brevinema_sp._NWS_MAG_00003__testmultiplegenomes.RAST.CDS.560.
- CoA + H+ + hexadecanoyl-acp ⇌ Palmitoyl-CoA + ACP in the cytosol_0. Acyl carrier protein acetyltransferase, encoded by Brevinema_sp._NWS_MAG_00003__testmultiplegenomes.RAST.CDS.1058.
- H+ + Malonyl-CoA + ACP ⇌ CoA + Malonyl-acyl-carrierprotein- in the cytosol_0. Malonyl CoA acyl carrier protein S malonyltransferase (EC 2.3.1.39, 2.3.1.85, 2.3.1.86), encoded by Brevinema_sp._NWS_MAG_00003__testmultiplegenomes.RAST.CDS.58 or Brevinema_sp._NWS_MAG_00003__testmultiplegenomes.RAST.CDS.1058.
- Butyryl-ACP + Malonyl-acyl-carrierprotein- → CO2 + 3-Oxohexanoyl-[acp] + ACP in the cytosol_0. butyryl acyl carrier protein malonyl acyl carrier protein C acyltransferase decarboxylating (EC 2.3.1.179, 2.3.1.180, 2.3.1.41), encoded by Brevinema_sp._NWS_MAG_00003__testmultiplegenomes.RAST.CDS.559.
- NADP + D-3-Hydroxyhexanoyl-[acp] ⇌ NADPH + 3-Oxohexanoyl-[acp] in the cytosol_0. (3R)-3-Hydroxyhexanoyl-[acyl-carrier-protein]:NADP+ oxidoreductase (EC 1.1.1.100, 2.3.1.85, 2.3.1.86), encoded by Brevinema_sp._NWS_MAG_00003__testmultiplegenomes.RAST.CDS.560.
- Acetyl-CoA + ACP ⇌ CoA + Acetyl-ACP in the cytosol_0. acetyl-CoA:[acyl-carrier-protein] S-acetyltransferase (EC 2.3.1.179, 2.3.1.180, 2.3.1.38), encoded by Brevinema_sp._NWS_MAG_00003__testmultiplegenomes.RAST.CDS.58.
- Malonyl-acyl-carrierprotein- + Acetyl-ACP → CO2 + Acetoacetyl-ACP + ACP in the cytosol_0. Acyl acyl carrier protein malonyl acyl carrier protein C acyltransferase decarboxylating (EC 2.3.1.179, 2.3.1.180, 2.3.1.41), encoded by Brevinema_sp._NWS_MAG_00003__testmultiplegenomes.RAST.CDS.559.
- NADP + (R)-3-Hydroxybutanoyl-[acyl-carrier protein] ⇌ NADPH + Acetoacetyl-ACP in the cytosol_0. (3R)-3-Hydroxybutanoyl-[acyl-carrier protein]:NADP+ oxidoreductase (EC 1.1.1.100, 2.3.1.85, 2.3.1.86), encoded by Brevinema_sp._NWS_MAG_00003__testmultiplegenomes.RAST.CDS.560.
- H+ + Hexanoyl-ACP + Malonyl-acyl-carrierprotein- → CO2 + 3-oxooctanoyl-acp + ACP in the cytosol_0. hexanoyl acyl carrier protein malonyl acyl carrier protein C acyltransferase decarboxylating (EC 2.3.1.179, 2.3.1.180, 2.3.1.41), encoded by Brevinema_sp._NWS_MAG_00003__testmultiplegenomes.RAST.CDS.559.
- NADP + (R)-3-Hydroxyoctanoyl-[acyl-carrier protein] ⇌ NADPH + H+ + 3-oxooctanoyl-acp in the cytosol_0. (3R)-3-Hydroxyoctanoyl-[acyl-carrier-protein]:NADP+ oxidoreductase (EC 1.1.1.100, 2.3.1.85, 2.3.1.86), encoded by Brevinema_sp._NWS_MAG_00003__testmultiplegenomes.RAST.CDS.560.
- Acetyl-CoA + Malonyl-acyl-carrierprotein- → CoA + CO2 + Acetoacetyl-ACP in the cytosol_0. FabH (EC 2.3.1.180), encoded by Brevinema_sp._NWS_MAG_00003__testmultiplegenomes.RAST.CDS.563.
- Decanoyl-ACP + Malonyl-acyl-carrierprotein- → CO2 + 3-oxododecanoyl-acp + ACP in the cytosol_0. Decanoyl acyl carrier protein malonyl acyl carrier protein C acyltransferase decarboxylating (EC 2.3.1.179, 2.3.1.180, 2.3.1.41), encoded by Brevinema_sp._NWS_MAG_00003__testmultiplegenomes.RAST.CDS.559.
- NADP + D-3-Hydroxydodecanoyl-[acp] ⇌ NADPH + 3-oxododecanoyl-acp in the cytosol_0. (3R)-3-Hydroxydodecanoyl-[acyl-carrier-protein]:NADP+ oxidoreductase (EC 1.1.1.100, 2.3.1.85, 2.3.1.86), encoded by Brevinema_sp._NWS_MAG_00003__testmultiplegenomes.RAST.CDS.560.
- Dodecanoyl-ACP + Malonyl-acyl-carrierprotein- → CO2 + 3-oxotetradecanoyl-acp + ACP in the cytosol_0. dodecanoyl acyl carrier protein malonyl acyl carrier protein C acyltransferase decarboxylating (EC 2.3.1.179, 2.3.1.180, 2.3.1.41), encoded by Brevinema_sp._NWS_MAG_00003__testmultiplegenomes.RAST.CDS.559.
- NADP + HMA ⇌ NADPH + 3-oxotetradecanoyl-acp in the cytosol_0. 3R 3 Hydroxytetradecanoyl acyl carrier protein NADP plus oxidoreductase (EC 1.1.1.100, 2.3.1.85, 2.3.1.86), encoded by Brevinema_sp._NWS_MAG_00003__testmultiplegenomes.RAST.CDS.560.
- Myristoyl-ACP + Malonyl-acyl-carrierprotein- → CO2 + 3-oxohexadecanoyl-acp + ACP in the cytosol_0. Tetradecanoyl acyl carrier protein malonyl acyl carrier protein C acyltransferase decarboxylating (EC 2.3.1.179, 2.3.1.180, 2.3.1.41), encoded by Brevinema_sp._NWS_MAG_00003__testmultiplegenomes.RAST.CDS.559.
- NADP + R-3-hydroxypalmitoyl-acyl-carrierprotein- ⇌ NADPH + 3-oxohexadecanoyl-acp in the cytosol_0. (3R)-3-Hydroxypalmitoyl-[acyl-carrier-protein]:NADP+ oxidoreductase (EC 1.1.1.100, 2.3.1.85, 2.3.1.86), encoded by Brevinema_sp._NWS_MAG_00003__testmultiplegenomes.RAST.CDS.560.
- (R)-3-Hydroxybutanoyl-[acyl-carrier protein] ⇌ H2O + But-2-enoyl-[acyl-carrier protein] in the cytosol_0. (3R)-3-Hydroxybutanoyl-[acyl-carrier-protein] hydro-lyase (EC 4.2.1.58), encoded by Brevinema_sp._NWS_MAG_00003__testmultiplegenomes.RAST.CDS.1057.
- NADH + 2 H+ + But-2-enoyl-[acyl-carrier protein] → NAD + Butyryl-ACP in the cytosol_0. Butyryl acyl carrier protein malonyl CoA C acyltransferasedecarboxylating oxoacyl and enoyl reducing (EC 1.3.1.9, 2.3.1.86), encoded by Brevinema_sp._NWS_MAG_00003__testmultiplegenomes.RAST.CDS.974.
- NADH + 2 H+ + (2E)-Decenoyl-[acp] → NAD + Decanoyl-ACP in the cytosol_0. Decanoyl acyl carrier protein malonyl CoA C acyltransferasedecarboxylating oxoacyl and enoyl reducing (EC 1.3.1.9, 2.3.1.86), encoded by Brevinema_sp._NWS_MAG_00003__testmultiplegenomes.RAST.CDS.974.
- D-3-Hydroxyhexanoyl-[acp] ⇌ H2O + (2E)-Hexenoyl-[acp] in the cytosol_0. (3R)-3-Hydroxybutanoyl-[acyl-carrier-protein] hydro-lyase (EC 2.3.1.85, 2.3.1.86, 4.2.1.58), encoded by Brevinema_sp._NWS_MAG_00003__testmultiplegenomes.RAST.CDS.1057.
- NADH + H+ + (2E)-Hexenoyl-[acp] → NAD + Hexanoyl-ACP in the cytosol_0. Hexanoyl acyl carrier protein malonyl CoA C acyltransferasedecarboxylating oxoacyl and enoyl reducing (EC 1.3.1.9, 2.3.1.86), encoded by Brevinema_sp._NWS_MAG_00003__testmultiplegenomes.RAST.CDS.974.
- ATP + CoA + Palmitate → PPi + AMP + H+ + Palmitoyl-CoA in the cytosol_0. Palmitate:CoA ligase (AMP-forming) (EC 6.2.1.3), encoded by Brevinema_sp._NWS_MAG_00003__testmultiplegenomes.RAST.CDS.681.
- D-3-Hydroxydodecanoyl-[acp] ⇌ H2O + (2E)-Dodecenoyl-[acp] in the cytosol_0. (3R)-3-Hydroxybutanoyl-[acyl-carrier-protein] hydro-lyase (EC 2.3.1.85, 2.3.1.86, 4.2.1.58), encoded by Brevinema_sp._NWS_MAG_00003__testmultiplegenomes.RAST.CDS.1057.
- NADH + 2 H+ + (2E)-Dodecenoyl-[acp] → NAD + Dodecanoyl-ACP in the cytosol_0. Dodecanoyl acyl carrier protein malonyl CoA C acyltransferasedecarboxylating oxoacyl and enoyl reducing (EC 1.3.1.9, 2.3.1.86), encoded by Brevinema_sp._NWS_MAG_00003__testmultiplegenomes.RAST.CDS.974.
- ATP + Acetyl-CoA + H2CO3 → ADP + Phosphate + H+ + Malonyl-CoA in the cytosol_0. Acetyl-CoA:carbon-dioxide ligase (ADP-forming) (EC 6.4.1.2), encoded by Brevinema_sp._NWS_MAG_00003__testmultiplegenomes.RAST.CDS.294.
- NADH + 2 H+ + (2E)-Tetradecenoyl-[acp] → NAD + Myristoyl-ACP in the cytosol_0. Tetradecanoyl acyl carrier protein malonyl CoA C acyltransferasedecarboxylating oxoacyl and enoyl reducing (EC 1.3.1.9, 2.3.1.86), encoded by Brevinema_sp._NWS_MAG_00003__testmultiplegenomes.RAST.CDS.974.
- R-3-hydroxypalmitoyl-acyl-carrierprotein- ⇌ H2O + (2E)-Hexadecenoyl-[acp] in the cytosol_0. (3R)-3-Hydroxypalmitoyl-[acyl-carrier-protein] hydro-lyase (EC 2.3.1.85, 2.3.1.86, 4.2.1.61), encoded by Brevinema_sp._NWS_MAG_00003__testmultiplegenomes.RAST.CDS.1057.
- NADH + H+ + (2E)-Hexadecenoyl-[acp] → NAD + hexadecanoyl-acp in the cytosol_0. Hexadecanoyl acyl carrier protein malonyl CoA C acyltransferasedecarboxylating oxoacyl and enoyl reducing (EC 1.3.1.9, 2.3.1.86), encoded by Brevinema_sp._NWS_MAG_00003__testmultiplegenomes.RAST.CDS.974.